Glutamate metabolism in Brevibacterium senegalense JC43
Subsystem of AGORA2 Brevibacterium senegalense JC43, a genome-scale metabolic model of Brevibacterium senegalense JC43, version 2.01. It holds 9 reactions and 11 genes.

- D-Glutamate <=> L-glutamate in the cytosol. glutamate racemase (EC 5.1.1.3), encoded by HGBR_RS06435. MetaNetX MNXR31606.
- 4-Aminobutanoate + 2-Oxoglutarate <=> L-glutamate + Succinic semialdehyde in the cytosol. 4-aminobutyrate transaminase (EC 2.6.1.19), encoded by HGBR_RS04725. MetaNetX MNXR30569.
- ATP + L-glutamate + Ammonium => ADP + L-glutamine + H+ + phosphate in the cytosol. Glutamine Synthetase (EC 6.3.1.2), encoded by HGBR_RS00295 or HGBR_RS00310. Rhea 16172; KEGG R00253; MetaNetX MNXR100024.
- L-glutamine + H2O => L-glutamate + Ammonium in the cytosol. glutaminase (EC 1.4.1.13, 1.4.7.1, 3.5.1.2, 3.5.1.38, 4.3.3.6, 6.3.4.2, 6.3.5.2, 6.3.5.4, 6.3.5.5), encoded by HGBR_RS11205. Rhea 15892; KEGG R00256; MetaNetX MNXR100030.
- L-glutamate + H2O + NAD+ => 2-Oxoglutarate + H+ + NADH + Ammonium in the cytosol. glutamate dehydrogenase (NAD) (EC 1.4.1.4), encoded by HGBR_RS09990. MetaNetX MNXR82979.
- L-glutamate + H2O + NADP+ <=> 2-Oxoglutarate + H+ + NADPH + Ammonium in the cytosol. glutamate dehydrogenase (NADP) (EC 1.4.1.4), encoded by HGBR_RS11840 or HGBR_RS09370. MetaNetX MNXR82980.
- 2 L-glutamate + NADP+ <=> 2-Oxoglutarate + L-glutamine + H+ + NADPH in the cytosol. L-Glutamate:NADP+ oxidoreductase (transaminating) (EC 1.4.1.13), encoded by HGBR_RS01085 and HGBR_RS01090. MetaNetX MNXR31609.
- 1-Pyrroline-5-carboxylate + 2 H2O + NAD+ => L-glutamate + H+ + NADH in the cytosol. 1-pyrroline-5-carboxylate dehydrogenase (EC 1.5.1.12), encoded by HGBR_RS07275. MetaNetX MNXR69619.
- L-Glutamate 5-semialdehyde + H2O + NAD+ => L-glutamate + 2 H+ + NADH in the cytosol. 1-pyrroline-5-carboxylate dehydrogenase (EC 1.5.1.12), encoded by HGBR_RS07275. MetaNetX MNXR32297.